A KEGG organism pathway
Organism: Pistacia vera (pistachio) (Eukaryotes > Plants > Eudicots > Sumac family)
Genes are placed on KEGG's reference pathway by orthology. The organism may not use every step.

Reaction sequence 1 (genes listed for only part of it):
Step 1: D-Glyceraldehyde 3-phosphate + Pyruvate <=> 1-Deoxy-D-xylulose 5-phosphate. Pyruvate + D-Glyceraldehyde 3-phosphate <=> 1-Deoxy-D-xylulose 5-phosphate + CO2 (R05636, EC 2.2.1.7). Catalysed by 1-deoxy-D-xylulose-5-phosphate synthase: 116105555, 116109955, 116115702, 116135547, 116143848, 116143849.
Step 2: 1-Deoxy-D-xylulose 5-phosphate => 2-C-Methyl-D-erythritol 4-phosphate. 2-C-Methyl-D-erythritol 4-phosphate + NADP+ <=> 1-Deoxy-D-xylulose 5-phosphate + NADPH + H+ (R05688, EC 1.1.1.267). Catalysed by 1-deoxy-D-xylulose-5-phosphate reductoisomerase: 116135854.
Step 3: 2-C-Methyl-D-erythritol 4-phosphate => 4-(Cytidine 5'-diphospho)-2-C-methyl-D-erythritol. 2-C-Methyl-D-erythritol 4-phosphate + CTP <=> 4-(Cytidine 5'-diphospho)-2-C-methyl-D-erythritol + Diphosphate (R05633, EC 2.7.7.60). Catalysed by 2-C-methyl-D-erythritol 4-phosphate cytidylyltransferase: 116112478, 116121892.
Step 4: 4-(Cytidine 5'-diphospho)-2-C-methyl-D-erythritol => 2-Phospho-4-(cytidine 5'-diphospho)-2-C-methyl-D-erythritol. 4-(Cytidine 5'-diphospho)-2-C-methyl-D-erythritol + ATP <=> 2-Phospho-4-(cytidine 5'-diphospho)-2-C-methyl-D-erythritol + ADP (R05634, EC 2.7.1.148). Catalysed by 4-diphosphocytidyl-2-C-methyl-D-erythritol kinase: 116132320.
Step 5: 2-Phospho-4-(cytidine 5'-diphospho)-2-C-methyl-D-erythritol => 2-C-Methyl-D-erythritol 2,4-cyclodiphosphate. 2-Phospho-4-(cytidine 5'-diphospho)-2-C-methyl-D-erythritol <=> 2-C-Methyl-D-erythritol 2,4-cyclodiphosphate + CMP (R05637, EC 4.6.1.12). Catalysed by 2-C-methyl-D-erythritol 2,4-cyclodiphosphate synthase: 116107488.
Step 6: 2-C-Methyl-D-erythritol 2,4-cyclodiphosphate => 1-Hydroxy-2-methyl-2-butenyl 4-diphosphate. 2-C-Methyl-D-erythritol 2,4-cyclodiphosphate + 2 Reduced ferredoxin <=> 1-Hydroxy-2-methyl-2-butenyl 4-diphosphate + H2O + 2 Oxidized ferredoxin (R08689, EC 1.17.7.1). Catalysed by (E)-4-hydroxy-3-methylbut-2-enyl-diphosphate synthase: 116105012. Alternatively: 1-Hydroxy-2-methyl-2-butenyl 4-diphosphate + H2O + Oxidized flavodoxin <=> 2-C-Methyl-D-erythritol 2,4-cyclodiphosphate + Reduced flavodoxin (R10859, EC 1.17.7.3). Catalysed by (E)-4-hydroxy-3-methylbut-2-enyl-diphosphate synthase: 116105012.
Step 7: 1-Hydroxy-2-methyl-2-butenyl 4-diphosphate => Isopentenyl diphosphate. 1-Hydroxy-2-methyl-2-butenyl 4-diphosphate + 2 Reduced ferredoxin + 2 H+ <=> Isopentenyl diphosphate + 2 Oxidized ferredoxin + H2O (R05884, EC 1.17.7.4). Catalysed by 4-hydroxy-3-methylbut-2-en-1-yl diphosphate reductase: 116145350.
Step 8: Isopentenyl diphosphate <=> Dimethylallyl diphosphate. Reaction R01123. No gene is listed for this step.

Reaction sequence 2 (genes listed for only part of it):
Step 1: Acetyl-CoA <=> Acetoacetyl-CoA. 2 Acetyl-CoA <=> CoA + Acetoacetyl-CoA (R00238, EC 2.3.1.9). Catalysed by acetyl-CoA C-acetyltransferase: 116128798, 116132956.
Step 2: Acetoacetyl-CoA + Acetyl-CoA => (S)-3-Hydroxy-3-methylglutaryl-CoA. (S)-3-Hydroxy-3-methylglutaryl-CoA + CoA <=> Acetyl-CoA + H2O + Acetoacetyl-CoA (R01978, EC 2.3.3.10). Catalysed by hydroxymethylglutaryl-CoA synthase: 116119512, 116142881.
Step 3: (S)-3-Hydroxy-3-methylglutaryl-CoA => (R)-Mevalonate. (R)-Mevalonate + CoA + 2 NADP+ <=> (S)-3-Hydroxy-3-methylglutaryl-CoA + 2 NADPH + 2 H+ (R02082, EC 1.1.1.34). Catalysed by hydroxymethylglutaryl-CoA reductase (NADPH): 116125840, 116127722, 116128530.
Step 4: (R)-Mevalonate => (R)-5-Phosphomevalonate. ATP + (R)-Mevalonate <=> ADP + (R)-5-Phosphomevalonate (R02245, EC 2.7.1.36). Catalysed by mevalonate kinase: 116139943.
Step 5: (R)-5-Phosphomevalonate => (R)-5-Diphosphomevalonate. ATP + (R)-5-Phosphomevalonate <=> ADP + (R)-5-Diphosphomevalonate (R03245, EC 2.7.4.2). Catalysed by phosphomevalonate kinase: 116125623.
Step 6: (R)-5-Diphosphomevalonate => Isopentenyl diphosphate. ATP + (R)-5-Diphosphomevalonate <=> ADP + Orthophosphate + Isopentenyl diphosphate + CO2 (R01121, EC 4.1.1.33). Catalysed by diphosphomevalonate decarboxylase: 116141412.
Step 7: Isopentenyl diphosphate <=> Dimethylallyl diphosphate. Reaction R01123. No gene is listed for this step.

Reaction sequence 3:
Step 1: Dimethylallyl diphosphate + Isopentenyl diphosphate => Geranyl diphosphate. Dimethylallyl diphosphate + Isopentenyl diphosphate <=> Diphosphate + Geranyl diphosphate (R01658, EC 2.5.1.1). Catalysed by farnesyl diphosphate synthase: 116122337; geranylgeranyl diphosphate synthase, type II: 116111078, 116115956, 116116873, 116118450, 116121200, 116131009, 116136588, 116137255, 116138794, 116143043; geranyl diphosphate synthase: 116129190.
Step 2: Geranyl diphosphate + Isopentenyl diphosphate => trans,trans-Farnesyl diphosphate. Geranyl diphosphate + Isopentenyl diphosphate <=> Diphosphate + trans,trans-Farnesyl diphosphate (R02003, EC 2.5.1.10). Catalysed by farnesyl diphosphate synthase: 116122337; geranylgeranyl diphosphate synthase, type II: 116111078, 116115956, 116116873, 116118450, 116121200, 116131009, 116136588, 116137255, 116138794, 116143043.
Step 3: trans,trans-Farnesyl diphosphate + Isopentenyl diphosphate => Geranylgeranyl diphosphate. trans,trans-Farnesyl diphosphate + Isopentenyl diphosphate <=> Diphosphate + Geranylgeranyl diphosphate (R02061, EC 2.5.1.29). Catalysed by geranylgeranyl diphosphate synthase, type II: 116111078, 116115956, 116116873, 116118450, 116121200, 116131009, 116136588, 116137255, 116138794, 116143043.

Further reactions:
* Isopentenyl phosphate => Isopentenyl diphosphate. ATP + Isopentenyl phosphate <=> ADP + Isopentenyl diphosphate (R10093, EC 2.7.4.26). Catalysed by isopentenyl phosphate kinase: 116120596, 116121375.
* Dimethylallyl diphosphate => Isoprene. Dimethylallyl diphosphate <=> Isoprene + Diphosphate (R08199, EC 4.2.3.27). Catalysed by isoprene synthase: 116123255, 116128463.
* 1-Hydroxy-2-methyl-2-butenyl 4-diphosphate => Dimethylallyl diphosphate. Dimethylallyl diphosphate + 2 Oxidized ferredoxin + H2O <=> 1-Hydroxy-2-methyl-2-butenyl 4-diphosphate + 2 Reduced ferredoxin + 2 H+ (R08210, EC 1.17.7.4). Catalysed by 4-hydroxy-3-methylbut-2-en-1-yl diphosphate reductase: 116145350.
* Geranyl diphosphate => all-trans-Nonaprenyl diphosphate. Geranyl diphosphate + 7 Isopentenyl diphosphate <=> all-trans-Nonaprenyl diphosphate + 7 Diphosphate (R09250, EC 2.5.1.84). Catalysed by all-trans-nonaprenyl-diphosphate synthase: 116125242.
* trans,trans-Farnesyl diphosphate => ditrans,polycis-Polyprenyl diphosphate. trans,trans-Farnesyl diphosphate + n Isopentenyl diphosphate <=> ditrans,polycis-Polyprenyl diphosphate + n Diphosphate (R05556, EC 2.5.1.87). Catalysed by ditrans,polycis-polyprenyl diphosphate synthase: 116111801, 116122457, 116125492, 116127794, 116129598, 116129601, 116139079, 116145931.
* (2E,6E)-Farnesol => trans,trans-Farnesyl phosphate. (2E,6E)-Farnesol + CTP <=> trans,trans-Farnesyl phosphate + CDP (R09849, EC 2.7.1.216). Catalysed by farnesol kinase: 116130238.
* trans,trans-Farnesyl diphosphate => S-Farnesyl protein. trans,trans-Farnesyl diphosphate + Protein-cysteine <=> S-Farnesyl protein + Diphosphate (R09844, EC 2.5.1.58). Catalysed by protein farnesyltransferase subunit beta: 116123639; protein farnesyltransferase/geranylgeranyltransferase type-1 subunit alpha: 116115121.
* S-Farnesyl protein => Protein C-terminal S-farnesyl-L-cysteine. S-Farnesyl protein + H2O <=> Protein C-terminal S-farnesyl-L-cysteine + Peptide (R09845, EC 3.4.24.84). Catalysed by STE24 endopeptidase: 116134299; intramembrane prenyl-peptidase: 116129228.
* Protein C-terminal S-farnesyl-L-cysteine => Protein C-terminal S-farnesyl-L-cysteine methyl ester. S-Adenosyl-L-methionine + Protein C-terminal S-farnesyl-L-cysteine <=> S-Adenosyl-L-homocysteine + Protein C-terminal S-farnesyl-L-cysteine methyl ester (R04496, EC 2.1.1.100). Catalysed by protein-S-isoprenylcysteine O-methyltransferase: 116126840, 116134032.
* Protein C-terminal S-farnesyl-L-cysteine methyl ester => Protein C-terminal S-farnesyl-L-cysteine. Protein C-terminal S-farnesyl-L-cysteine + Methanol <=> Protein C-terminal S-farnesyl-L-cysteine methyl ester + H2O (R09846, EC 3.1.1.-). Catalysed by prenylcysteine alpha-carboxyl methylesterase: 116132114, 116137723.
* Farnesylcysteine => 2-trans,6-trans-Farnesal. Farnesylcysteine + Oxygen + H2O <=> 2-trans,6-trans-Farnesal + L-Cysteine + Hydrogen peroxide (R09562, EC 1.8.3.5, 1.8.3.6). Catalysed by prenylcysteine oxidase / farnesylcysteine lyase: 116118145.
* (2E,6E)-Farnesol <=> 2-trans,6-trans-Farnesal. (2E,6E)-Farnesol + NAD+ <=> 2-trans,6-trans-Farnesal + NADH + H+ (R10412, EC 1.1.1.354). Catalysed by NAD+-dependent farnesol dehydrogenase: 116129855.
* Geranylgeranyl diphosphate => Phytyl diphosphate. Geranylgeranyl diphosphate + 3 H+ + 3 NADPH <=> Phytyl diphosphate + 3 NADP+ (R02063, EC 1.3.1.83). Catalysed by geranylgeranyl diphosphate/geranylgeranyl-bacteriochlorophyllide a reductase: 116122320, 116134344.
* Geranylgeranyl diphosphate => all-trans-Nonaprenyl diphosphate. Geranylgeranyl diphosphate + 5 Isopentenyl diphosphate <=> all-trans-Nonaprenyl diphosphate + 5 Diphosphate (R09251, EC 2.5.1.85). Catalysed by all-trans-nonaprenyl-diphosphate synthase: 116125242.

Compounds on the reference map, across all species:
Pyruvate; Acetyl-CoA; D-Glyceraldehyde 3-phosphate; Isopentenyl diphosphate; Dimethylallyl diphosphate; Acetoacetyl-CoA; Geranyl diphosphate; Geranylgeranyl diphosphate; (S)-3-Hydroxy-3-methylglutaryl-CoA; (R)-Mevalonate; trans,trans-Farnesyl diphosphate; (R)-5-Phosphomevalonate; (2E,6E)-Farnesol; (R)-5-Diphosphomevalonate; all-trans-Hexaprenyl diphosphate; cis-1,4-Polyisoprene; 2-trans,6-trans-Farnesal; all-trans-Nonaprenyl diphosphate; all-trans-Octaprenyl diphosphate; all-trans-Heptaprenyl diphosphate; Protein C-terminal S-farnesyl-L-cysteine; di-trans,poly-cis-Undecaprenyl diphosphate; Protein C-terminal S-farnesyl-L-cysteine methyl ester; Phytyl diphosphate; ditrans,polycis-Polyprenyl diphosphate; Polyprenol; 2-C-Methyl-D-erythritol 4-phosphate; 4-(Cytidine 5'-diphospho)-2-C-methyl-D-erythritol; 2-Phospho-4-(cytidine 5'-diphospho)-2-C-methyl-D-erythritol; 1-Deoxy-D-xylulose 5-phosphate; 2-C-Methyl-D-erythritol 2,4-cyclodiphosphate; 1-Hydroxy-2-methyl-2-butenyl 4-diphosphate; Isoprene; 2-cis,6-trans-Farnesyl diphosphate; all-trans-Decaprenyl diphosphate; trans,octacis-Decaprenyl diphosphate; Farnesylcysteine; 2-cis,6-cis-Farnesyl diphosphate; tritrans,heptacis-Undecaprenyl diphosphate; trans,polycis-Polyprenyl diphosphate; S-Farnesyl protein; trans,trans-Farnesyl phosphate; Isopentenyl phosphate; (R)-Mevalonate 3-phosphate; (R)-Mevalonate 3,5-bisphosphate; trans-Anhydromevalonate 5-phosphate

This pathway is Terpenoid backbone biosynthesis - Pistacia vera (pistachio).
KEGG pathway pvy00900
Class: Metabolism > Metabolism of terpenoids and polyketides

Terpenoids, also known as isoprenoids, are a large class of natural products consisting of isoprene (C5) units. There are two biosynthetic pathways, the mevalonate pathway and the non-mevalonate pathway or the MEP/DOXP pathway, for the terpenoid building blocks: isopentenyl diphosphate (IPP) and dimethylallyl diphosphate (DMAPP). The action of prenyltransferases then generates higher-order building blocks: geranyl diphosphate (GPP), farsenyl diphosphate (FPP), and geranylgeranyl diphosphate (GGPP), which are the precursors of monoterpenoids (C10), sesquiterpenoids (C15), and diterpenoids (C20), respectively. Condensation of these building blocks gives rise to the precursors of sterols (C30) and carotenoids (C40). The MEP/DOXP pathway is absent in higher animals and fungi, but in green plants the MEP/DOXP and mevalonate pathways co-exist in separate cellular compartments. The MEP/DOXP pathway, operating in the plastids, is responsible for the formation of essential oil monoterpenes and linalyl acetate, some sesquiterpenes, diterpenes, and carotenoids and phytol. The mevalonate pathway, operating in the cytosol, gives rise to triterpenes, sterols, and most sesquiterpenes.

Related pathways:
* Glycolysis / Gluconeogenesis; Steroid biosynthesis; Ubiquinone and other terpenoid-quinone biosynthesis; Cysteine and methionine metabolism; N-Glycan biosynthesis; Monoterpenoid biosynthesis; Diterpenoid biosynthesis; Carotenoid biosynthesis; Zeatin biosynthesis; Sesquiterpenoid and triterpenoid biosynthesis
